Pathway: Ubiquinone and other terpenoid-quinone biosynthesis - Nocardia brasiliensis
KEGG pathway nbr00130
Organism: Nocardia brasiliensis (Prokaryotes > Bacteria > Actinomycetota > Nocardia)
Genes are placed on KEGG's reference pathway by orthology. The organism may not use every step.
Class: Metabolism > Metabolism of cofactors and vitamins

Menaquinone biosynthesis, chorismate (+ polyprenyl-PP) => menaquinol (module M00116, partly present):
Step 1: Chorismate <=> Isochorismate (R01717, EC 5.4.4.2). Catalysed by isochorismate synthase: O3I_007975, O3I_040695.
Step 2: Isochorismate => 2-Succinyl-5-enolpyruvyl-6-hydroxy-3-cyclohexene-1-carboxylate. Isochorismate + 2-Oxoglutarate <=> 2-Succinyl-5-enolpyruvyl-6-hydroxy-3-cyclohexene-1-carboxylate + CO2 (R08165, EC 2.2.1.9). Catalysed by 2-succinyl-5-enolpyruvyl-6-hydroxy-3-cyclohexene-1-carboxylate synthase: O3I_038635.
Step 3: 2-Succinyl-5-enolpyruvyl-6-hydroxy-3-cyclohexene-1-carboxylate => (1R,6R)-6-Hydroxy-2-succinylcyclohexa-2,4-diene-1-carboxylate. Reaction R08166. No gene is listed for this step.
Step 4: (1R,6R)-6-Hydroxy-2-succinylcyclohexa-2,4-diene-1-carboxylate => 2-Succinylbenzoate. 2-Succinylbenzoate + H2O <=> (1R,6R)-6-Hydroxy-2-succinylcyclohexa-2,4-diene-1-carboxylate (R04031, EC 4.2.1.113). Catalysed by o-succinylbenzoate synthase: O3I_041225.
Step 5: 2-Succinylbenzoate => 2-Succinylbenzoyl-CoA. ATP + 2-Succinylbenzoate + CoA <=> AMP + Diphosphate + 2-Succinylbenzoyl-CoA (R04030, EC 6.2.1.26). Catalysed by o-succinylbenzoate---CoA ligase: O3I_038665.
Step 6: 2-Succinylbenzoyl-CoA <=> 1,4-Dihydroxy-2-naphthoyl-CoA. 2-Succinylbenzoyl-CoA <=> 1,4-Dihydroxy-2-naphthoyl-CoA + H2O (R07263, EC 4.1.3.36). Catalysed by naphthoate synthase: O3I_038655.
Step 7: 1,4-Dihydroxy-2-naphthoyl-CoA => 1,4-Dihydroxy-2-naphthoate. 1,4-Dihydroxy-2-naphthoyl-CoA + H2O <=> 1,4-Dihydroxy-2-naphthoate + CoA (R07262, EC 3.1.2.28). Catalysed by 1,4-dihydroxy-2-naphthoyl-CoA hydrolase: O3I_019620.
Step 8: 1,4-Dihydroxy-2-naphthoate + all-trans-Polyprenyl diphosphate => Demethylmenaquinol. all-trans-Polyprenyl diphosphate + 1,4-Dihydroxy-2-naphthoate <=> Demethylmenaquinol + Diphosphate + CO2 (R10757, EC 2.5.1.74). Catalysed by 1,4-dihydroxy-2-naphthoate polyprenyltransferase: O3I_038690.
Step 9: Demethylmenaquinol => Menaquinol. Demethylmenaquinol + S-Adenosyl-L-methionine <=> Menaquinol + S-Adenosyl-L-homocysteine (R09736, EC 2.1.1.163). Catalysed by demethylmenaquinone methyltransferase / 2-methoxy-6-polyprenyl-1,4-benzoquinol methylase: ubiE (O3I_038595).

Further reactions:
2-Methoxy-6-all-trans-polyprenyl-1,4-benzoquinol => 5-Methoxy-2-methyl-3-(all-trans-polyprenyl)benzene-1,4-diol. S-Adenosyl-L-methionine + 2-Methoxy-6-all-trans-polyprenyl-1,4-benzoquinol <=> S-Adenosyl-L-homocysteine + 5-Methoxy-2-methyl-3-(all-trans-polyprenyl)benzene-1,4-diol (R09737, EC 2.1.1.201). Catalysed by demethylmenaquinone methyltransferase / 2-methoxy-6-polyprenyl-1,4-benzoquinol methylase: ubiE.
6-Amino-6-deoxyfutalosine => Futalosine. 6-Amino-6-deoxyfutalosine + H2O <=> Futalosine + Ammonia (R10695, EC 3.5.4.40). Catalysed by aminodeoxyfutalosine deaminase: O3I_023170.
Phylloquinone => Phylloquinol. Phylloquinone + NADH + H+ <=> Phylloquinol + NAD+ (R03816, EC 1.6.5.2). Catalysed by NAD(P)H dehydrogenase (quinone): O3I_010235, O3I_019540; NAD(P)H dehydrogenase (quinone): O3I_033525.
Menaquinone => Menaquinol. Menaquinone + H+ + NADH <=> Menaquinol + NAD+ (R02964, EC 1.6.5.2). Catalysed by NAD(P)H dehydrogenase (quinone): O3I_010235, O3I_019540; NAD(P)H dehydrogenase (quinone): O3I_033525.
3-(4-Hydroxyphenyl)pyruvate => Homogentisate. 3-(4-Hydroxyphenyl)pyruvate + Oxygen <=> Homogentisate + CO2 (R02521, EC 1.13.11.27). Catalysed by 4-hydroxyphenylpyruvate dioxygenase: O3I_038240.
2-Polyprenyl-6-methoxy-1,4-benzoquinone + S-Adenosyl-L-methionine <=> 2-Polyprenyl-3-methyl-6-methoxy-1,4-benzoquinone + S-Adenosyl-L-homocysteine (R08774). Catalysed by demethylmenaquinone methyltransferase / 2-methoxy-6-polyprenyl-1,4-benzoquinol methylase: ubiE.
